RNA biosynthesis > transcriptional regulation > transcription factor (E2F)
Acer truncatum, MapMan bin assignment (PLAZA 5.0)

Identifier: 15.5.10
Parent bin: RNA biosynthesis > transcriptional regulation

Genes assigned to this bin (5):
- Atru.chr13.306
- Atru.chr3.3142
- Atru.chr6.2163
- Atru.chr8.1394
- Atru.chr9.2396
